Carbon fixation pathways in prokaryotes - Sagittula stellata
KEGG pathway sstl00720
Organism: Sagittula stellata (Prokaryotes > Bacteria > Alphaproteobacteria > Sagittula)
The steps and any description are KEGG's general ones. This genome's genes are matched to them by orthology.
Only part of this genome's gene assignments is listed here.
Class: Metabolism > Energy metabolism

Carbon fixation is an important pathway for autotrophs living in various environments. Plants and cyanobacteria fix CO2 as organic compounds using solar energy mainly by the reductive pentose phosphate cycle (also called Calvin cycle, Calvin-Benson cycle, or Calvin-Benson-Bassham cycle). There are, at least, five additional carbon fixation pathways known to exist in autotrophic bacteria and archaea, which differ in reducing compounds, energy source, and oxygen sensitivity of enzymes. (i) The reductive citric acid cycle (Arnon-Buchanan cycle) is found in microaerophiles and anaerobes, such as green sulfur bacteria. In one complete turn of this cycle, four molecules of CO2 are fixed by the enzymes that are sensitive to oxygen, resulting in the production of one molecule of oxaloacetate, which is itself an intermediate of the cycle. (ii) The reductive acetyl-CoA pathway (Wood-Ljungdahl pathway) is found in strictly anaerobic bacteria and archaea (Proteobacteria, Planctomycetes, Spirochaetes, and Euryarchaeota), some of which are methane-forming. A bifunctional enzyme, carbon monoxide dehydrogenase/acetyl-CoA synthase, catalyzes the reactions from CO2 to CO and from CO2 to a methyl group, and then to generate acetyl-CoA. (iii) The 3-hydroxypropionate bicycle is found in some green non-sulphur bacteria of the family Chloroflexaceae. In one complete turn of this bicycle, three molecules of bicarbonate are converted into one molecule of pyruvate. In addition, this bicycle provides the secondary benefit of useful intermediates for biosynthesis: acetyl-CoA, glyoxylate, and succinyl-CoA. (iv) The hydroxypropionate-hydroxybutyrate cycle is found in aerobic Crenarchaeota, Acidianus, Metallosphaera, and Sulfolobales. Some of the intermediates and the carboxylation reactions are the same as in the 3-hydroxypropionate bicycle. One complete turn of this cycle generates two molecules of acetyl-CoA, one of which is reutilized in the the cycle and the other is removed for cell material biosynthesis. (v) The dicarboxylate-hydroxybutyrate cycle was named after its intermediates: succinate (a kind of dicarboxylate) and hydroxybutyrate. This cycle has been found only in Ignicoccus hospitals, a strictly anaerobic hyperthermophilic archaea. Recent genome study suggests that this cycle may exist in Desulfurococcales (to which Ignicoccus belongs) and Thermoproteales (a taxon close to the origin of archaea). The first half of the cycle, from acetyl-CoA to succinate-CoA, corresponds to the reductive citric acid cycle and the latter half of the cycle, from succinate-CoA to two molecules of acetyl-CoA, corresponds to the hydroxypropionate-hydroxybutyrate cycle.

Reactions
- Acetyl-CoA => Malonyl-CoA. ATP + Acetyl-CoA + HCO3- <=> ADP + Orthophosphate + Malonyl-CoA (R00742, EC 6.4.1.2). Catalysed by acetyl-CoA carboxylase, biotin carboxylase subunit: accC (ABFK29_16665); acetyl-CoA carboxylase carboxyl transferase subunit beta: accD (ABFK29_00715); acetyl-CoA carboxylase biotin carboxyl carrier protein: accB (ABFK29_16660).
- (S)-Methylmalonyl-CoA => (R)-Methylmalonyl-CoA. (R)-Methylmalonyl-CoA <=> (S)-Methylmalonyl-CoA (R02765, EC 5.1.99.1). Catalysed by methylmalonyl-CoA/ethylmalonyl-CoA epimerase: mce (ABFK29_00420).
- (R)-Methylmalonyl-CoA <=> Succinyl-CoA (R00833, EC 5.4.99.2). Catalysed by methylmalonyl-CoA mutase: scpA (ABFK29_14900).
- Succinate <=> Fumarate. Quinone + Succinate <=> Hydroquinone + Fumarate (R02164, EC 1.3.5.1). Catalysed by succinate dehydrogenase flavoprotein subunit: sdhA (ABFK29_17250); succinate dehydrogenase iron-sulfur subunit: ABFK29_17235; succinate dehydrogenase cytochrome b subunit: sdhC (ABFK29_17260); succinate dehydrogenase membrane anchor subunit: sdhD (ABFK29_17255).
- Fumarate <=> (S)-Malate. (S)-Malate <=> Fumarate + H2O (R01082, EC 4.2.1.2). Catalysed by fumarate hydratase, class II: fumC (ABFK29_11645).
- 3-Methylfumaryl-CoA => (3S)-Citramalyl-CoA. 3-Methylfumaryl-CoA + H2O <=> (3S)-Citramalyl-CoA (R09282, EC 4.2.1.153). Catalysed by 3-methylfumaryl-CoA hydratase: ABFK29_02790.
- Oxaloacetate => (S)-Malate. (S)-Malate + NAD+ <=> Oxaloacetate + NADH + H+ (R00342, EC 1.1.1.37). Catalysed by malate dehydrogenase: mdh (ABFK29_17300).
- Succinate => Succinyl-CoA. ATP + Succinate + CoA <=> ADP + Orthophosphate + Succinyl-CoA (R00405, EC 6.2.1.5). Catalysed by succinyl-CoA synthetase alpha subunit: sucD (ABFK29_17320); succinyl-CoA synthetase beta subunit: sucC (ABFK29_17310).
- Isocitrate => cis-Aconitate. Isocitrate <=> cis-Aconitate + H2O (R01900, EC 4.2.1.3). Catalysed by aconitate hydratase A / 2-methylisocitrate dehydratase: acnA (ABFK29_09525).
- cis-Aconitate => Citrate. Citrate <=> cis-Aconitate + H2O (R01325, EC 4.2.1.3). Catalysed by aconitate hydratase A / 2-methylisocitrate dehydratase: acnA.
- Formate + Tetrahydrofolate => 10-Formyltetrahydrofolate. Tetrahydrofolate + Formate + ATP <=> ADP + Orthophosphate + 10-Formyltetrahydrofolate (R00943, EC 6.3.4.3). Catalysed by formate--tetrahydrofolate ligase: ABFK29_04910.
- 10-Formyltetrahydrofolate => 5,10-Methenyltetrahydrofolate. 5,10-Methenyltetrahydrofolate + H2O <=> 10-Formyltetrahydrofolate + H+ (R01655, EC 3.5.4.9). Catalysed by methylenetetrahydrofolate dehydrogenase (NADP+) / methenyltetrahydrofolate cyclohydrolase: folD (ABFK29_04920).
- 5,10-Methenyltetrahydrofolate => 5,10-Methylenetetrahydrofolate. 5,10-Methylenetetrahydrofolate + NADP+ <=> 5,10-Methenyltetrahydrofolate + NADPH (R01220, EC 1.5.1.5). Catalysed by methylenetetrahydrofolate dehydrogenase (NADP+) / methenyltetrahydrofolate cyclohydrolase: folD.
- Acetyl-CoA <=> Acetyl phosphate. Acetyl-CoA + Orthophosphate <=> CoA + Acetyl phosphate (R00230, EC 2.3.1.8). Catalysed by phosphate acetyltransferase: ABFK29_02525.
- Acetate => Acetyl-CoA. ATP + Acetate + CoA <=> AMP + Diphosphate + Acetyl-CoA (R00235, EC 6.2.1.1). Catalysed by acetyl-CoA synthetase: acs (ABFK29_16645).

Modules complete in this genome
- Phosphate acetyltransferase-acetate kinase pathway, acetyl-CoA => acetate (M00579)
